Glycerol degradation via glycerol kinase pathway in Streptomyces eurocidicus

Class: Polyol metabolism. Proteins placed by automatic annotation (unreviewed entries).

Sub-pathway: sn-glycerol 3-phosphate from glycerol
Step 1 of 1: glycerol kinase (EC 2.7.1.30). Genes: glpK (AF335_31810, A0A2N8NME7), glpK (AF335_30290, A0A2N8NMS9)
  glycerol + ATP = sn-glycerol 3-phosphate + ADP + H(+) [RHEA:21644]
